Fatty Acid Degradation in Caballeronia concitans
Subsystem of EMBL GEMs Caballeronia concitans, a genome-scale metabolic model of Caballeronia concitans. It holds 3 reactions and 6 genes.
The model file names no subsystems; reactions are grouped by the subsystem or pathway that their identifiers have in BiGG, VMH, KEGG or MetaCyc, so a group may be only a fragment of its pathway.

- Crotonoyl-CoA + H+ + NADH => Butanoyl-CoA + NAD+ in the cytosol. Acyl-CoA dehydrogenase (butanoyl-CoA) (EC 1.3.99.2), encoded by WP_040053646.1 or WP_084593156.1 or WP_087128870.1.
- H+ + Trans-Hex-2-enoyl-CoA + NADH => Hexanoyl-CoA (n-C6:0CoA) + NAD+ in the cytosol. Acyl-CoA dehydrogenase (hexanoyl-CoA) (EC 1.3.1.44), encoded by WP_040053646.1 or WP_084593156.1.
- ATP + CoA + Tetradecanoate (n-C14:0) => AMP + Diphosphate + Tetradecanoyl-CoA (n-C14:0CoA) in the cytosol. Fatty acid  CoA ligase  tetradecanoate, encoded by WP_040049094.1 or WP_040051926.1 or WP_087127765.1.

Genes: WP_040053646.1, WP_084593156.1, WP_087128870.1, WP_040049094.1, WP_040051926.1, WP_087127765.1